# Sox2
Organism: Mus musculus (translated from human by orthology)
Identifier: Q60I23

Regulation collected from pathway and interaction resources:
- Akt1 (RAC-alpha serine/threonine-protein kinase) activates Sox2 [BioGRID, REACH, SIGNOR, Sparser, iPTMnet; PMID 26498353, 25042802, 29384474, 30405104, 31428613, 30894683]
- Cdk2 (Cyclin-dependent kinase 2) activates Sox2 [PhosphoSite, REACH, RLIMS-P, SIGNOR, Sparser; PMID 19144917, 34497381, 26139602, 28901500, 32728033]
- Pax6 (Paired box protein Pax-6) activates Sox2 [SPIKE; PMID 11358870, 17825048, 19666824]
- Ctnnb1 (Catenin beta-1) activates (majority of sources) or inhibits Sox2 [SIGNOR; PMID 24291232, 24482235]
- Egfr (Epidermal growth factor receptor) activates Sox2 [PhosphoSite, REACH, SIGNOR, Sparser; PMID 31823521, 35048028]
- Brca1 (Breast cancer type 1 susceptibility protein homolog) activates Sox2 [SPIKE; PMID 15574597]
- Mapk3 (Mitogen-activated protein kinase 3) inhibits Sox2 [REACH, SIGNOR, Sparser; PMID 29556337]
- Notch1 (Neurogenic locus notch homolog protein 1) activates Sox2 [SPIKE; PMID 17537801]
- Six3 (Homeobox protein SIX3) activates Sox2 [SPIKE; PMID 17066077]
- Ubr5 inhibits Sox2 [SIGNOR; PMID 30894683]
- Vrk1 (Serine/threonine-protein kinase VRK1) activates Sox2 [IntAct, SIGNOR; PMID 27334688]
- Wwp2 (NEDD4-like E3 ubiquitin-protein ligase WWP2) inhibits Sox2 [SIGNOR; PMID 34732716]
- Signalling regulators without a cited paper, each activates Sox2: Aak1, Prox1, Rps6ka2 [Wang]
- Signalling regulators without a cited paper, each inhibits Sox2: Smad1 [Wang]
- Pou5f1 (POU domain, class 5, transcription factor 1) induces transcription of Sox2 [ExTRI, IntAct, KEGG, NTNU.Curated, Pavlidis2021, ReMap, SIGNOR, TFactS, TRRUST, DoRothEA confidence A; PMID 12136102, 15988017, 17068183, 17324942, 20505756]
- Sox2 induces transcription of Sox2 [ExTRI, NTNU.Curated, Pavlidis2021, ReMap, TFactS, DoRothEA confidence D; PMID 12136102, 15988017, 17324942, 21987575, 24116102]
- Id4 (DNA-binding protein inhibitor ID-4) induces transcription of Sox2 [SIGNOR, TRRUST; PMID 21531766, 23613880]
- Pax6 (Paired box protein Pax-6) induces transcription of Sox2 [ExTRI, NTNU.Curated, Pavlidis2021, TFactS; PMID 16118513, 18287938]
- Six3 (Homeobox protein SIX3) induces transcription of Sox2 [ExTRI, NTNU.Curated; PMID 16118513, 17066077]
- Ar (Androgen receptor) represses transcription of Sox2 [ExTRI, NTNU.Curated; PMID 23326489]
- Cdx2 (Homeobox protein CDX-2) induces transcription of Sox2 [ExTRI, NTNU.Curated; PMID 21036460]
- Chd8 (ATP-dependent chromatin remodeler CHD8) represses transcription of Sox2 [SIGNOR; PMID 32839322]
- Dach1 (Dachshund homolog 1) represses transcription of Sox2 [NTNU.Curated; PMID 23492369]
- E2f4 (Transcription factor E2F4) regulates transcription of Sox2 [HTRIdb; PMID 17531812]
- Emx2 (Homeobox protein EMX2) represses transcription of Sox2 [ExTRI, NTNU.Curated; PMID 22495934]
- Fezf1 (Fez family zinc finger protein 1) induces transcription of Sox2 [Pavlidis2021; PMID 29318501]
- Foxm1 induces transcription of Sox2 [ExTRI, NTNU.Curated; PMID 22885335]
- Foxo1 (Forkhead box protein O1) induces transcription of Sox2 [ExTRI, NTNU.Curated; PMID 21804543]
- Gli2 (Transcription activator GLI2) induces transcription of Sox2 [ExTRI, GEREDB, NTNU.Curated; PMID 18927476]
- Hmga2 (High mobility group protein HMGI-C) induces transcription of Sox2 [ExTRI, NTNU.Curated; PMID 24332177]
- Kdm2a induces transcription of Sox2 [TRRUST, DoRothEA confidence D; PMID 23872478]
- Kdm5b (Lysine-specific demethylase 5B) represses transcription of Sox2 [SIGNOR; PMID 31776402]
- Klf4 (Krueppel-like factor 4) induces transcription of Sox2 [GEREDB, KEGG; PMID 20689077]
- Lef1 (Lymphoid enhancer-binding factor 1) represses transcription of Sox2 [ExTRI, NTNU.Curated; PMID 24487391]
- Msx2 (Homeobox protein MSX-2) represses transcription of Sox2 [ExTRI, NTNU.Curated; PMID 16118513]
- Neurod1 (Neurogenic differentiation factor 1) represses transcription of Sox2 [ExTRI, NTNU.Curated; PMID 23447599]
- Neurog1 (Neurogenin-1) represses transcription of Sox2 [ExTRI, NTNU.Curated; PMID 23447599]
- Otx2 represses transcription of Sox2 [ExTRI, NTNU.Curated; PMID 23145006]
- Pou2f1 induces transcription of Sox2 [ExTRI, NTNU.Curated, RegNetwork, TRED, DoRothEA confidence D; PMID 16077994]
- Pou3f1 (POU domain, class 3, transcription factor 1) induces transcription of Sox2 [TFactS; PMID 12136102]
- Prox1 (Prospero homeobox protein 1) induces transcription of Sox2 [ExTRI, NTNU.Curated; PMID 16118513]
- Rbpj (Recombining binding protein suppressor of hairless) induces transcription of Sox2 [ExTRI, NTNU.Curated; PMID 20943920]
- Sall4 (Sal-like protein 4) induces transcription of Sox2 [Pavlidis2021; PMID 25851587]
- Sox4 (Transcription factor SOX-4) induces transcription of Sox2 [ExTRI, NTNU.Curated; PMID 21987575]
- Sox9 (Transcription factor SOX-9) induces transcription of Sox2 [ExTRI, NTNU.Curated; PMID 16077994]
- Transcription factors without a cited paper, each regulates transcription of Sox2: Nanog [KEGG, ReMap, DoRothEA confidence D]
- Binding partners, no direction known: Pou2f1 [HINT, HPRD; PMID 12923055, 14559893]; Pou5f1 [BioGRID, HINT, HPRD; PMID 12923055, 32298395, 19736317, 25702638, 32327602]; Slc22a3 [KEGG]